One subsystem of Roseitalea-porphyridii (paromita98/RECONSTRUCTION-OF-GENOME-SCALE-METABOLIC-MODEL), a genome-scale metabolic model of Roseitalea porphyridii: 46 reactions and 6 genes.

- NAD + (S)-3-Hydroxybutyryl-CoA <=> H+ + NADH + Acetoacetyl-CoA in the cytosol. (S)-3-Hydroxybutanoyl-CoA:NAD+ oxidoreductase (EC 1.1.1.35), encoded by NZ_CP036532_1_2273788_2271812 or NZ_CP036532_1_379299_381452.
- 3-Hydroxypropanoyl-CoA <=> H2O + Acrylyl-CoA in the cytosol. 3-Hydroxypropionyl-CoA hydro-lyase (EC 4.2.1.17), encoded by NZ_CP036532_1_2273782_2271833 or NZ_CP036532_1_379266_381437.
- 3-Hydroxyisovaleryl-CoA <=> H2O + H+ + Dimethylacryloyl-CoA in the cytosol. 3-Hydroxyisopentyl-CoA hydro-lyase (EC 4.2.1.17), encoded by NZ_CP036532_1_2273782_2271833 or NZ_CP036532_1_379266_381437.
- (S)-3-Hydroxydodecanoyl-CoA <=> H2O + (2E)-Dodecenoyl-CoA in the cytosol. (S)-3-Hydroxydodecanoyl-CoA hydro-lyase (EC 4.2.1.17), encoded by NZ_CP036532_1_2273782_2271833 or NZ_CP036532_1_379266_381437.
- 2-methyl-3-hydroxy-butyryl-CoA <=> H2O + Tiglyl-CoA in the cytosol. (2S,3S)-3-Hydroxy-2-methylbutanoyl-CoA hydro-liase (EC 4.2.1.17), encoded by NZ_CP036532_1_2273782_2271833 or NZ_CP036532_1_379266_381437.
- H2O + H+ + Tiglyl-CoA <=> 3-Hydroxy-2-methyl-butyryl-CoA in the cytosol. Enoyl-CoA-hydratase-1 (EC 4.2.1.17), encoded by NZ_CP036532_1_2273782_2271833 or NZ_CP036532_1_379266_381437.
- H2O + Methacrylyl-CoA <=> (S)-3-Hydroxyisobutyryl-CoA in the cytosol. (S)-3-Hydroxyisobutyryl-CoA hydro-lyase (EC 4.2.1.17), encoded by NZ_CP036532_1_2273782_2271833 or NZ_CP036532_1_379266_381437.
- NAD + (S)-3-Hydroxyhexadecanoyl-CoA <=> H+ + NADH + 3-Oxopalmitoyl-CoA in the cytosol. (S)-3-Hydroxyhexadecanoyl-CoA:NAD+ oxidoreductase (EC 1.1.1.35), encoded by NZ_CP036532_1_2273788_2271812 or NZ_CP036532_1_379299_381452.
- (S)-3-Hydroxyhexadecanoyl-CoA <=> H2O + (2E)-Hexadecenoyl-CoA in the cytosol. (S)-3-Hydroxyhexadecanoyl-CoA hydro-lyase (EC 4.2.1.17), encoded by NZ_CP036532_1_2273782_2271833 or NZ_CP036532_1_379266_381437.
- NAD + (S)-3-Hydroxydodecanoyl-CoA <=> H+ + NADH + 3-Oxododecanoyl-CoA in the cytosol. (S)-3-Hydroxydodecanoyl-CoA:NAD+ oxidoreductase (EC 1.1.1.35), encoded by NZ_CP036532_1_2273788_2271812 or NZ_CP036532_1_379299_381452.
- NAD + (S)-Hydroxydecanoyl-CoA <=> H+ + NADH + 3-Oxodecanoyl-CoA in the cytosol. (S)-Hydroxydecanoyl-CoA:NAD+ oxidoreductase (EC 1.1.1.35), encoded by NZ_CP036532_1_2273788_2271812 or NZ_CP036532_1_379299_381452.
- (S)-Hydroxydecanoyl-CoA <=> H2O + (2E)-Decenoyl-CoA in the cytosol. (S)-Hydroxydecanoyl-CoA hydro-lyase (EC 4.2.1.17), encoded by NZ_CP036532_1_2273782_2271833 or NZ_CP036532_1_379266_381437.
- NAD + (S)-Hydroxyoctanoyl-CoA <=> H+ + NADH + 3-Oxooctanoyl-CoA in the cytosol. (S)-Hydroxyoctanoyl-CoA:NAD+ oxidoreductase (EC 1.1.1.35), encoded by NZ_CP036532_1_2273788_2271812 or NZ_CP036532_1_379299_381452.
- (S)-Hydroxyoctanoyl-CoA <=> H2O + (2E)-Octenoyl-CoA in the cytosol. (S)-Hydroxyoctanoyl-CoA hydro-lyase (EC 4.2.1.17), encoded by NZ_CP036532_1_2273782_2271833 or NZ_CP036532_1_379266_381437.
- NAD + (S)-Hydroxyhexanoyl-CoA <=> H+ + NADH + 3-Oxohexanoyl-CoA in the cytosol. (S)-Hydroxyhexanoyl-CoA:NAD+ oxidoreductase (EC 1.1.1.35), encoded by NZ_CP036532_1_2273788_2271812 or NZ_CP036532_1_379299_381452.
- (S)-Hydroxyhexanoyl-CoA <=> H2O + (2E)-Hexenoyl-CoA in the cytosol. (S)-Hydroxyhexanoyl-CoA hydro-lyase (EC 4.2.1.17), encoded by NZ_CP036532_1_2273782_2271833 or NZ_CP036532_1_379266_381437.
- NAD + 3alpha,7alpha,24-Trihydroxy-5beta-cholestanoyl-CoA <=> H+ + NADH + 3alpha,7alpha-Dihydroxy-5beta-24-oxocholestanoyl-CoA in the cytosol. 3alpha,7alpha,24-trihydroxy-5beta-cholestanoyl-CoA:NAD+ oxidoreductase (EC 1.1.1.35), encoded by NZ_CP036532_1_2273788_2271812 or NZ_CP036532_1_379299_381452.
- NAD + 3alpha,7alpha,12alpha,24-Tetrahydroxy-5beta-cholestanoyl-CoA <=> H+ + NADH + 3alpha,7alpha,12alpha-Trihydroxy-5beta-24-oxocholestanoyl-CoA in the cytosol. 3alpha,7alpha,12alpha,24-tetrahydroxy-5beta-cholestanoyl-CoA:NAD+ oxidoreductase (EC 1.1.1.35), encoded by NZ_CP036532_1_2273788_2271812 or NZ_CP036532_1_379299_381452.
- NAD + (24R,25R)-3alpha,7alpha,12alpha,24-Tetrahydroxy-5beta-cholestan-26- oyl-CoA <=> H+ + NADH + 3alpha,7alpha,12alpha-Trihydroxy-5beta-24-oxocholestanoyl-CoA in the cytosol. 3alpha,7alpha,12alpha,24-tetrahydroxy-5beta-cholestanoyl-CoA:NAD+ oxidoreductase (EC 1.1.1.35), encoded by NZ_CP036532_1_2273788_2271812 or NZ_CP036532_1_379299_381452.
- NAD + (Hydroxymethylphenyl)succinyl-CoA <=> H+ + NADH + Benzoylsuccinyl-CoA in the cytosol. (3S)-3-Hydroxyacyl-CoA:NAD+ oxidoreductase (EC 1.1.1.35), encoded by NZ_CP036532_1_2273788_2271812 or NZ_CP036532_1_379299_381452.
- H2O + cis-2-Methyl-5-isopropylhexa-2,5-dienoyl-CoA <=> 3-Hydroxy-2,6-dimethyl-5-methylene-heptanoyl-CoA in the cytosol. cis-2-Methyl-5-isopropylhexa-2,5-dienoyl-CoA hydro-lyase (EC 4.2.1.17), encoded by NZ_CP036532_1_2273782_2271833 or NZ_CP036532_1_379266_381437.
- H2O + trans-2-Methyl-5-isopropylhexa-2,5-dienoyl-CoA <=> 3-Hydroxy-2,6-dimethyl-5-methylene-heptanoyl-CoA in the cytosol. trans-2-Methyl-5-isopropylhexa-2,5-dienoyl-CoA hydro-lyase (EC 4.2.1.17), encoded by NZ_CP036532_1_2273782_2271833 or NZ_CP036532_1_379266_381437.
- H+ + NADH + 3-Oxoadipyl-CoA => NAD + (3S)-3-Hydroxyadipyl-CoA in the cytosol. (S)-3-hydroxyacyl-CoA:NAD+ oxidoreductase (EC 1.1.1.35), encoded by NZ_CP036532_1_2273788_2271812 or NZ_CP036532_1_379299_381452.
- H2O + 5-Carboxy-2-pentenoyl-CoA <=> H+ + (3S)-3-Hydroxyadipyl-CoA in the cytosol. (3S)-3-hydroxyacyl-CoA hydro-lyase (EC 4.2.1.17), encoded by NZ_CP036532_1_2273782_2271833 or NZ_CP036532_1_379266_381437.
- NAD + (S)-3-Hydroxyacyl-CoA <=> H+ + NADH + 3-Oxoacyl-CoA in the cytosol. (3S)-3-Hydroxyacyl-CoA:NAD+ oxidoreductase (EC 1.1.1.35), encoded by NZ_CP036532_1_2273788_2271812 or NZ_CP036532_1_379299_381452.
- (S)-3-Hydroxyacyl-CoA <=> H2O + trans-2-Enoyl-CoA in the cytosol. (3S)-3-Hydroxyacyl-CoA hydro-lyase (EC 4.2.1.17), encoded by NZ_CP036532_1_2273782_2271833 or NZ_CP036532_1_379266_381437.
- (R)-3-Hydroxyacyl-CoA <=> H2O + cis-2,3-Dehydroacyl-CoA in the cytosol. (3R)-3-Hydroxyacyl-CoA hydro-lyase (EC 4.2.1.17), encoded by NZ_CP036532_1_2273782_2271833 or NZ_CP036532_1_379266_381437.
- H+ + NADH + 3-Oxotetradecanoyl-CoA => NAD + (S)-3-Hydroxytetradecanoyl-CoA in the cytosol. (S)-3-Hydroxytetradecanoyl-CoA:NAD+ oxidoreductase (EC 1.1.1.35), encoded by NZ_CP036532_1_2273788_2271812 or NZ_CP036532_1_379299_381452.
- (S)-3-Hydroxytetradecanoyl-CoA <=> H2O + (2E)-Tetradecenoyl-CoA in the cytosol. (S)-3-Hydroxytetradecanoyl-CoA hydro-lyase (EC 4.2.1.17), encoded by NZ_CP036532_1_2273782_2271833 or NZ_CP036532_1_379266_381437.
- 3-Hydroxy-OPC8-CoA <=> H2O + trans-2-Enoyl-OPC8-CoA in the cytosol. rxn07679 (EC 4.2.1.17), encoded by NZ_CP036532_1_2273782_2271833 or NZ_CP036532_1_379266_381437.
- NAD + 3-Hydroxy-OPC8-CoA <=> H+ + NADH + 3-Oxo-OPC8-CoA in the cytosol. rxn07680 (EC 1.1.1.35), encoded by NZ_CP036532_1_2273788_2271812 or NZ_CP036532_1_379299_381452.
- 3-Hydroxy-OPC6-CoA <=> H2O + trans-2-Enoyl-OPC6-CoA in the cytosol. rxn07683 (EC 4.2.1.17), encoded by NZ_CP036532_1_2273782_2271833 or NZ_CP036532_1_379266_381437.
- NAD + 3-Hydroxy-OPC6-CoA <=> H+ + NADH + 3-Oxo-OPC6-CoA in the cytosol. rxn07684 (EC 1.1.1.35), encoded by NZ_CP036532_1_2273788_2271812 or NZ_CP036532_1_379299_381452.
- 3-Hydroxy-OPC4-CoA <=> H2O + trans-2-Enoyl-OPC4-CoA in the cytosol. rxn07687 (EC 4.2.1.17), encoded by NZ_CP036532_1_2273782_2271833 or NZ_CP036532_1_379266_381437.
- NAD + 3-Hydroxy-OPC4-CoA <=> H+ + NADH + 3-Oxo-OPC4-CoA in the cytosol. rxn07688 (EC 1.1.1.35), encoded by NZ_CP036532_1_2273788_2271812 or NZ_CP036532_1_379299_381452.
- H2O + (2E)-5-Methylhexa-2,4-dienoyl-CoA <=> 3-Hydroxy-5-methylhex-4-enoyl-CoA in the cytosol. 3-hydroxy-5-methylhex-4-enoyl-CoA hydro-lyase (EC 4.2.1.17), encoded by NZ_CP036532_1_2273782_2271833 or NZ_CP036532_1_379266_381437.
- NAD + 3-Hydroxy-5-methylhex-4-enoyl-CoA <=> H+ + NADH + 5-Methyl-3-oxo-4-hexenoyl-CoA in the cytosol. 3-hydroxy-5-methylhex-4-enoyl-CoA:NAD+ oxidoreductase (EC 1.1.1.35), encoded by NZ_CP036532_1_2273788_2271812 or NZ_CP036532_1_379299_381452.
- (S)-3-Hydroxyoctadecanoyl-CoA <=> H2O + (2E)-Octadecenoyl-CoA in the cytosol. 3-hydroxyacyl-CoA dehydratase (3-hydroxyoctadecanoyl-CoA) (EC 4.2.1.17), encoded by NZ_CP036532_1_2273782_2271833 or NZ_CP036532_1_379266_381437.
- NAD + (S)-3-Hydroxyoctadecanoyl-CoA => H+ + NADH + 3-Oxostearoyl-CoA in the cytosol. 3-hydroxyacyl-CoA dehydrogenase (3-oxooctadecanoyl-CoA) (EC 1.1.1.35), encoded by NZ_CP036532_1_2273788_2271812 or NZ_CP036532_1_379299_381452.
- H+ + O2 + strcoa => H2O2 + (2E)-Octadecenoyl-CoA in the cytosol. acyl-CoA oxidase (octadecanoyl-CoA), peroxisomal (EC 1.3.3.6), encoded by NZ_CP036532_1_2388507_2387344.
- O2 + Palmitoyl-CoA => H2O2 + (2E)-Hexadecenoyl-CoA in the cytosol. acyl-CoA oxidase (hexadecanoyl-CoA), peroxisomal (EC 1.3.3.6), encoded by NZ_CP036532_1_2388507_2387344.
- O2 + Myristoyl-CoA => H2O2 + (2E)-Tetradecenoyl-CoA in the cytosol. acyl-CoA oxidase (EC 1.3.3.6), encoded by NZ_CP036532_1_2388507_2387344.
- O2 + Lauroyl-CoA => H2O2 + (2E)-Dodecenoyl-CoA in the cytosol. acyl-CoA oxidase (dodecanoyl-CoA), peroxisomal (EC 1.3.3.6), encoded by NZ_CP036532_1_2388507_2387344.
- O2 + Decanoyl-CoA => H2O2 + (2E)-Decenoyl-CoA in the cytosol. acyl-CoA oxidase (decanoyl-CoA), peroxisomal (EC 1.3.3.6), encoded by NZ_CP036532_1_2388507_2387344.
- H2O + H+ + Methacrylyl-CoA <=> 3-Hydroxyisobutyryl-CoA in the cytosol. Enoyl-CoA hydratase (EC 4.2.1.17), encoded by NZ_CP036532_1_2273782_2271833 or NZ_CP036532_1_379266_381437.
- NAD + (2R)-3-hydroxy-2-methylpropanoate <=> H+ + NADH + (2S)-2-methyl-3-oxopropanoate in the cytosol. 3-Hydroxy-2-methylpropanoate:NAD+ oxidoreductase (EC 1.1.1.35), encoded by NZ_CP036532_1_2273788_2271812 or NZ_CP036532_1_379299_381452 or NZ_CP036532_1_904316_905152.

Genes: NZ_CP036532_1_2273788_2271812, NZ_CP036532_1_379299_381452, NZ_CP036532_1_2273782_2271833, NZ_CP036532_1_379266_381437, NZ_CP036532_1_2388507_2387344, NZ_CP036532_1_904316_905152

Subsystem: methyl ketone biosynthesis (engineered)